MapMan bin: RNA biosynthesis > RNA polymerase III-dependent transcription > TFIIIb transcription factor complex > component BDP1
Species: Oryza brachyantha
Database: MapMan bin assignment (PLAZA 5.0)
Identifier: 15.4.3.2
Parent bin: RNA biosynthesis > RNA polymerase III-dependent transcription > TFIIIb transcription factor complex

Genes assigned to this bin (1):
- LOC102708679 (uncharacterized LOC102708679)
